Organism: Physcomitrium patens
Source: MapMan bin assignment (PLAZA 5.0)

Genes assigned to this bin (8):
- LOC112275965 (autophagy-related protein 18h)
- LOC112276600 (autophagy-related protein 18h)
- LOC112273485 (autophagy-related protein 18h)
- LOC112294604 (autophagy-related protein 18c)
- LOC112284232 (autophagy-related protein 18b)
- LOC112283452 (autophagy-related protein 18c)
- LOC112285850 (autophagy-related protein 18h)
- LOC112282690 (autophagy-related protein 18c)

MapMan bin: Protein homeostasis > autophagy > phagophore expansion > membrane shuttling > ATG9-2-18 membrane-recruiting complex > component ATG18
Identifier: 19.3.3.5.1.3
Parent bin: Protein homeostasis > autophagy > phagophore expansion > membrane shuttling > ATG9-2-18 membrane-recruiting complex
